Mureine biosynthesis in Candidatus Tachikawaea gelatinosa UwTKB

Genome GCF_000828815.1 (Gammaproteobacteria); 9 of 11 orthologous groups present.

- MurA, UDP-N-acetylglucosamine enolpyruvyl transferase (COG0766; EC 2.5.1.7): TGUWTKB_RS02320 (WP_041063190.1, 421 aa)
- MurB, UDP-N-acetylmuramate dehydrogenase (COG0812; 1.3.1.98): TGUWTKB_RS01930 (WP_041063589.1, 343 aa)
- MurC, UDP-N-acetylmuramate-alanine ligase (COG0773; EC 6.3.2.8): TGUWTKB_RS01070 (WP_052459527.1, 487 aa)
- MurD, UDP-N-acetylmuramoylalanine-D-glutamate ligase (COG0771; EC 6.3.2.9): TGUWTKB_RS01085 (WP_041062690.1, 439 aa)
- MurE, UDP-N-acetylmuramyl tripeptide synthase (COG0769; EC 6.3.2.13): TGUWTKB_RS01100 (WP_082018162.1, 413 aa)
- MurF, UDP-N-acetylmuramyl pentapeptide synthase (COG0770; EC 6.3.2.10): TGUWTKB_RS01095 (WP_052459528.1, 465 aa), TGUWTKB_RS03380 (WP_052459530.1, 87 aa)
- Rfe, UDP-N-acetylmuramyl pentapeptide phosphotransferase/UDP-N-acetylglucosamine-1-phosphate transferase (COG0472; EC 2.7.8.13): TGUWTKB_RS01090 (WP_041062693.1, 358 aa)
- MurG, UDP-N-acetylglucosamine:LPS N-acetylglucosamine transferase (COG0707; EC 2.4.1.227): TGUWTKB_RS01075 (WP_041062686.1, 353 aa)
- DdlA, D-alanine-D-alanine ligase (COG1181; EC 6.3.2.4): TGUWTKB_RS01150 (WP_041062719.1, 361 aa)
Not found in this genome: MurI (COG0796), Alr (COG0787)
